UDP-alpha-D-glucuronate biosynthesis in Microbacter margulisiae

Class: Nucleotide-sugar biosynthesis. Proteins placed by automatic annotation (unreviewed entries).

Sub-pathway: UDP-alpha-D-glucuronate from UDP-alpha-D-glucose
Step 1 of 1: UDP-glucose 6-dehydrogenase (EC 1.1.1.22). Genes: FHX64_000626 (A0A7W5DQI7)
  UDP-alpha-D-glucose + 2 NAD(+) + H2O = UDP-alpha-D-glucuronate + 2 NADH + 3 H(+) [RHEA:23596]
